2-deoxy-D-ribose 1-phosphate degradation in Planococcus plakortidis

Class: Carbohydrate degradation. Proteins placed by automatic annotation (unreviewed entries).

Sub-pathway: D-glyceraldehyde 3-phosphate and acetaldehyde from 2-deoxy-alpha-D-ribose 1-phosphate
Step 2 of 2: deoxyribose-phosphate aldolase (EC 4.1.2.4). Genes: deoC (BBI15_03085, A0A1C7E724)
  2-deoxy-D-ribose 5-phosphate = D-glyceraldehyde 3-phosphate + acetaldehyde [RHEA:12821]
